Organism: Boechera stricta
Source: BstrictaCyc enzyme list, placed on PMN pathways by enzyme name (computationally predicted pathway/genome database)
The source copy stores no step order; order and directions below are inferred from shared metabolites.

Steps:
1. ATP + L-aspartate + ammonium => diphosphate + AMP + L-asparagine + H+ (EC 6.3.1.1)
   enzyme: asparagine synthetase, encoded by Bostr.0556s0182, Bostr.18473s0234, Bostr.18473s0237, Bostr.0568s0290, Bostr.13175s0077
2. ATP + L-aspartate + L-glutamine + H2O => AMP + diphosphate + L-asparagine + L-glutamate + H+ (EC 6.3.5.4)
   enzyme: L-aspartate:L-glutamine amido-ligase (AMP-forming), encoded by Bostr.0556s0182, Bostr.18473s0234, Bostr.18473s0237, Bostr.0568s0290, Bostr.13175s0077

Genes (5): Bostr.0556s0182, Bostr.18473s0234, Bostr.18473s0237, Bostr.0568s0290, Bostr.13175s0077

The pathway described above is: superpathway of L-asparagine biosynthesis

Identifier: PWY0-1325
Pathway class: L-asparagine Biosynthesis
Sub-pathways: L-asparagine biosynthesis II; L-asparagine biosynthesis I
Evidence in the reference record: computational

Summary (from the reference record of this pathway):
L-asparagine is synthesized in Escherichia coli from L-aspartate by either of two reactions, utilizing either L-glutamine or ammonia as the amino group donor. Both reactions are ATP driven and yield AMP and pyrophosphate.

The first reaction is catalyzed only by asparagine synthetase B, while the second reaction is catalyzed by both asparagine synthetase A and asparagine synthetase B,

Null mutations in both encoding genes, asnA and asnB, result in asparagine auxotrophy, as does a null mutation only in asnB under conditions of ammonia-limited growth. A null mutation only in asnA has no observable phenotype.

The only known role of asparagine in the metabolism of Escherichia coli is as a constituent of protein.

Review: Reitzer, L. (2004) "Biosynthesis of Glutamate, Aspartate, Asparagine, L-Alanine, and D-Alanine." EcoSal 3.6.1.3 [ECOSAL].
